One subsystem of EMBL GEMs Sphaerobacter thermophilus DSM 20745, a genome-scale metabolic model of Sphaerobacter thermophilus DSM 20745: 7 reactions and 5 genes.
The model file names no subsystems; reactions are grouped by the subsystem or pathway that their identifiers have in BiGG, VMH, KEGG or MetaCyc, so a group may be only a fragment of its pathway.

1. Aldehyde dehydrogenase  propanal  NAD
   H2O + Nicotinamide adenine dinucleotide + Propanal -> 2 H+ + Nicotinamide adenine dinucleotide - reduced + Propionate (n-C3:0)  (cytosol)
   Genes: WP_012870845.1

2. Aldehyde dehydrogenase  aminoacetaldehyde  NAD
   H2O + Nicotinamide adenine dinucleotide + Aminoacetaldehyde -> Glycine + H+ + Nicotinamide adenine dinucleotide - reduced  (cytosol)
   Genes: WP_012870845.1

3. Aldehyde dehydrogenase  hexanal  NAD, EC 1.2.1.3, 1.2.1.36, 1.2.1.48
   H2O + Nicotinamide adenine dinucleotide + Hexanal -> 2 H+ + Hexanoate (n-C6:0) + Nicotinamide adenine dinucleotide - reduced  (cytosol)
   Genes: WP_012870845.1

4. Gluconokinase, EC 2.7.1.12
   ATP + D Gluconate -> 6-Phospho-D-gluconate + ADP + H+  (cytosol)
   Genes: WP_012872309.1

5. Methyl cis aconitase
   2-Methylcitrate <-> Methylisocitrate  (cytosol)
   Genes: WP_083776207.1

6. B phosphoglucomutase, EC 5.4.2.6
   Beta D glucose 6 phosphate <-> Beta D Glucose 1 phosphate  (cytosol)
   Genes: WP_083776115.1

7. Tartrate decarboxylase, EC 4.1.1.73
   H+ + L-tartrate -> CO2 + (R)-Glycerate  (cytosol)
   Genes: WP_012873953.1

Subsystem: Carbohydrates and related molecules